EMBL GEMs Ruegeria meonggei CECT 8411: Riboflavin metabolism
Organism: Ruegeria meonggei CECT 8411
3 reactions and 4 genes.
The model file names no subsystems; reactions are grouped by the subsystem or pathway that their identifiers have in BiGG, VMH, KEGG or MetaCyc, so a group may be only a fragment of its pathway.

1. ACP1 FMN (ACP1_FMN), EC 3.1.3.2
   FMN + H2O → Phosphate + Riboflavin  (cytosol)
   Genes: WP_085821064.1

2. GTP cyclohydrolase II (GTPCII)
   GTP + 3 H2O → Formate + 2 H+ + Diphosphate + 2 5 Diamino 6 hydroxy 4 5 phosphoribosylamino pyrimidine  (cytosol)
   Genes: WP_085821834.1 or WP_085823393.1

3. Diaminohydroxyphosphoribosylaminopyrimidine deaminase (DHPPDA)
   H+ + H2O + 2 5 Diamino 6 hydroxy 4 5 phosphoribosylamino pyrimidine → 5-Amino-6-(5'-phosphoribosylamino)uracil + Ammonium  (cytosol)
   Genes: WP_085821839.1